Organism: Oryza glaberrima
Source: PlantRegMap (part 7 of 14)

Genes with the motif in their promoter, continued:
ORGLA02G0314200, ORGLA02G0314300, ORGLA02G0314500, ORGLA02G0314800, ORGLA02G0314900, ORGLA02G0315100, ORGLA02G0315200, ORGLA02G0315500, ORGLA02G0315600, ORGLA02G0315700, ORGLA02G0315800, ORGLA02G0316200, ORGLA02G0316300, ORGLA02G0316600, ORGLA02G0316700, ORGLA02G0317100, ORGLA02G0317200, ORGLA02G0317500, ORGLA02G0317600, ORGLA02G0317700, ORGLA02G0317900, ORGLA02G0318000, ORGLA02G0318200, ORGLA02G0318400, ORGLA02G0318500,
ORGLA02G0319200, ORGLA02G0319300, ORGLA02G0319400, ORGLA02G0319700, ORGLA02G0319800, ORGLA02G0319900, ORGLA02G0320000, ORGLA02G0320200, ORGLA02G0320600, ORGLA02G0320900, ORGLA02G0321300, ORGLA02G0321400, ORGLA02G0321500, ORGLA02G0321600, ORGLA02G0322100, ORGLA02G0322300, ORGLA02G0322400, ORGLA02G0322600, ORGLA02G0322800, ORGLA02G0322900, ORGLA02G0323000, ORGLA02G0323200, ORGLA02G0323300, ORGLA02G0323400, ORGLA02G0323500,
ORGLA02G0323700, ORGLA02G0323800, ORGLA02G0323900, ORGLA02G0324100, ORGLA02G0324200, ORGLA02G0324300, ORGLA02G0324400, ORGLA02G0324800, ORGLA02G0324900, ORGLA02G0325000, ORGLA02G0325100, ORGLA02G0325200, ORGLA02G0325400, ORGLA02G0325500, ORGLA02G0325600, ORGLA02G0326200, ORGLA02G0326300, ORGLA02G0326400, ORGLA02G0326600, ORGLA02G0326700, ORGLA02G0327200, ORGLA02G0327300, ORGLA02G0327500, ORGLA02G0327600, ORGLA02G0327900,
ORGLA02G0328000, ORGLA02G0328300, ORGLA02G0328700, ORGLA02G0328800, ORGLA02G0329100, ORGLA02G0329200, ORGLA02G0329400, ORGLA02G0329600, ORGLA02G0329700, ORGLA02G0329900, ORGLA02G0330100, ORGLA02G0330300, ORGLA02G0330400, ORGLA02G0330700, ORGLA02G0330900, ORGLA02G0331000, ORGLA02G0331200, ORGLA02G0331400, ORGLA02G0331500, ORGLA02G0331600, ORGLA02G0332200, ORGLA02G0332300, ORGLA02G0332500, ORGLA02G0332600, ORGLA02G0332900,
ORGLA02G0333000, ORGLA02G0333700, ORGLA02G0333800, ORGLA02G0333900, ORGLA02G0334000, ORGLA02G0334100, ORGLA02G0334200, ORGLA02G0334300, ORGLA02G0334400, ORGLA02G0334500, ORGLA02G0334700, ORGLA02G0334900, ORGLA02G0335000, ORGLA02G0335100, ORGLA02G0335700, ORGLA02G0335800, ORGLA02G0336100, ORGLA02G0336300, ORGLA02G0336400, ORGLA02G0336500, ORGLA02G0336600, ORGLA02G0336700, ORGLA02G0337100, ORGLA02G0337300, ORGLA02G0337500,
ORGLA02G0337600, ORGLA02G0337700, ORGLA02G0337900, ORGLA02G0340100, ORGLA02G0340300, ORGLA02G0340800, ORGLA02G0340900, ORGLA02G0341000, ORGLA02G0341200, ORGLA02G0341300, ORGLA02G0341400, ORGLA02G0341500, ORGLA02G0341600, ORGLA02G0342000, ORGLA02G0342300, ORGLA02G0342500, ORGLA02G0342700, ORGLA02G0342800, ORGLA02G0342900, ORGLA02G0343100, ORGLA02G0343300, ORGLA02G0343400, ORGLA02G0343500, ORGLA02G0343700, ORGLA02G0343900,
ORGLA02G0344100, ORGLA02G0344200, ORGLA02G0344300, ORGLA02G0344500, ORGLA02G0344900, ORGLA02G0345200, ORGLA02G0345900, ORGLA02G0346200, ORGLA02G0346300, ORGLA02G0347500, ORGLA02G0347600, ORGLA02G0347800, ORGLA02G0347900, ORGLA02G0348200, ORGLA02G0348300, ORGLA02G0348600, ORGLA02G0348700, ORGLA02G0348900, ORGLA02G0349000, ORGLA02G0349800, ORGLA02G0350000, ORGLA02G0350200, ORGLA02G0350600, ORGLA02G0350800, ORGLA02G0350900,
ORGLA02G0351200, ORGLA02G0351500, ORGLA02G0351600, ORGLA02G0352700, ORGLA02G0352800, ORGLA02G0353000, ORGLA02G0353200, ORGLA02G0353300, ORGLA02G0353400, ORGLA02G0353700, ORGLA02G0354000, ORGLA02G0354400, ORGLA02G0354700, ORGLA02G0355000, ORGLA02G0355300, ORGLA02G0355600, ORGLA02G0355800, ORGLA02G0355900, ORGLA02G0356000, ORGLA02G0356700, ORGLA02G0356800, ORGLA02G0357200, ORGLA02G0357500, ORGLA02G0357700, ORGLA02G0358400,
ORGLA02G0358600, ORGLA02G0358800, ORGLA02G0358900, ORGLA02G0359000, ORGLA02G0359300, ORGLA02G0359400, ORGLA02G0359700, ORGLA02G0359900, ORGLA02G0360000, ORGLA02G0360300, ORGLA02G0360500, ORGLA02G0360900, ORGLA03G0000100, ORGLA03G0000500, ORGLA03G0000600, ORGLA03G0000800, ORGLA03G0001300, ORGLA03G0001600, ORGLA03G0002100, ORGLA03G0002200, ORGLA03G0002400, ORGLA03G0002500, ORGLA03G0002700, ORGLA03G0002800, ORGLA03G0002900,
ORGLA03G0003100, ORGLA03G0003200, ORGLA03G0003400, ORGLA03G0003500, ORGLA03G0003600, ORGLA03G0003700, ORGLA03G0003900, ORGLA03G0004100, ORGLA03G0004200, ORGLA03G0004300, ORGLA03G0004600, ORGLA03G0004700, ORGLA03G0004800, ORGLA03G0005400, ORGLA03G0005700, ORGLA03G0005900, ORGLA03G0006000, ORGLA03G0006200, ORGLA03G0006600, ORGLA03G0006700, ORGLA03G0006800, ORGLA03G0007200, ORGLA03G0007300, ORGLA03G0007400, ORGLA03G0007600,
ORGLA03G0008000, ORGLA03G0008100, ORGLA03G0008200, ORGLA03G0008300, ORGLA03G0008700, ORGLA03G0009000, ORGLA03G0009100, ORGLA03G0009200, ORGLA03G0009400, ORGLA03G0009500, ORGLA03G0009600, ORGLA03G0009700, ORGLA03G0009800, ORGLA03G0009900, ORGLA03G0010000, ORGLA03G0010200, ORGLA03G0010400, ORGLA03G0010500, ORGLA03G0010700, ORGLA03G0010800, ORGLA03G0010900, ORGLA03G0011200, ORGLA03G0011400, ORGLA03G0011600, ORGLA03G0011700,
ORGLA03G0011900, ORGLA03G0012100, ORGLA03G0012200, ORGLA03G0012400, ORGLA03G0012500, ORGLA03G0012600, ORGLA03G0013000, ORGLA03G0013100, ORGLA03G0013200, ORGLA03G0013600, ORGLA03G0013900, ORGLA03G0014100, ORGLA03G0014200, ORGLA03G0014300, ORGLA03G0014500, ORGLA03G0014700, ORGLA03G0014800, ORGLA03G0014900, ORGLA03G0015000, ORGLA03G0015200, ORGLA03G0015600, ORGLA03G0015700, ORGLA03G0015800, ORGLA03G0015900, ORGLA03G0016000,
ORGLA03G0016100, ORGLA03G0016600, ORGLA03G0016700, ORGLA03G0016900, ORGLA03G0017000, ORGLA03G0017100, ORGLA03G0017300, ORGLA03G0017500, ORGLA03G0017700, ORGLA03G0017900, ORGLA03G0018000, ORGLA03G0018100, ORGLA03G0018200, ORGLA03G0018300, ORGLA03G0018900, ORGLA03G0019100, ORGLA03G0019200, ORGLA03G0019300, ORGLA03G0019400, ORGLA03G0019700, ORGLA03G0019800, ORGLA03G0020000, ORGLA03G0020200, ORGLA03G0020300, ORGLA03G0020400,
ORGLA03G0020900, ORGLA03G0021000, ORGLA03G0021100, ORGLA03G0021300, ORGLA03G0021400, ORGLA03G0021600, ORGLA03G0021900, ORGLA03G0022300, ORGLA03G0022600, ORGLA03G0022700, ORGLA03G0022800, ORGLA03G0022900, ORGLA03G0023000, ORGLA03G0023100, ORGLA03G0023300, ORGLA03G0023400, ORGLA03G0023600, ORGLA03G0024100, ORGLA03G0024200, ORGLA03G0024300, ORGLA03G0024500, ORGLA03G0024600, ORGLA03G0024700, ORGLA03G0025000, ORGLA03G0025100,
ORGLA03G0025800, ORGLA03G0025900, ORGLA03G0026100, ORGLA03G0026200, ORGLA03G0026300, ORGLA03G0026400, ORGLA03G0026500, ORGLA03G0026600, ORGLA03G0026700, ORGLA03G0026900, ORGLA03G0027000, ORGLA03G0027100, ORGLA03G0027300, ORGLA03G0027400, ORGLA03G0027600, ORGLA03G0027700, ORGLA03G0027800, ORGLA03G0028300, ORGLA03G0028400, ORGLA03G0028600, ORGLA03G0028900, ORGLA03G0029700, ORGLA03G0030000, ORGLA03G0030100, ORGLA03G0030200,
ORGLA03G0030300, ORGLA03G0030400, ORGLA03G0031000, ORGLA03G0031400, ORGLA03G0031800, ORGLA03G0032300, ORGLA03G0032400, ORGLA03G0032500, ORGLA03G0032900, ORGLA03G0033100, ORGLA03G0033200, ORGLA03G0033300, ORGLA03G0034000, ORGLA03G0034100, ORGLA03G0034200, ORGLA03G0034400, ORGLA03G0034800, ORGLA03G0035100, ORGLA03G0035300, ORGLA03G0035400, ORGLA03G0035500, ORGLA03G0035600, ORGLA03G0035700, ORGLA03G0035900, ORGLA03G0036000,
ORGLA03G0036200, ORGLA03G0036400, ORGLA03G0036500, ORGLA03G0036600, ORGLA03G0036800, ORGLA03G0036900, ORGLA03G0037200, ORGLA03G0037300, ORGLA03G0037400, ORGLA03G0037800, ORGLA03G0037900, ORGLA03G0038100, ORGLA03G0038200, ORGLA03G0038400, ORGLA03G0038500, ORGLA03G0038600, ORGLA03G0039100, ORGLA03G0039300, ORGLA03G0039400, ORGLA03G0039600, ORGLA03G0040200, ORGLA03G0040400, ORGLA03G0040500, ORGLA03G0040700, ORGLA03G0040800,
ORGLA03G0040900, ORGLA03G0041000, ORGLA03G0041100, ORGLA03G0041200, ORGLA03G0041300, ORGLA03G0041400, ORGLA03G0041500, ORGLA03G0041600, ORGLA03G0042000, ORGLA03G0042100, ORGLA03G0042200, ORGLA03G0042300, ORGLA03G0042500, ORGLA03G0042700, ORGLA03G0042800, ORGLA03G0043200, ORGLA03G0043300, ORGLA03G0043500, ORGLA03G0043600, ORGLA03G0043800, ORGLA03G0044200, ORGLA03G0044300, ORGLA03G0044500, ORGLA03G0044600, ORGLA03G0044800,
ORGLA03G0045100, ORGLA03G0045200, ORGLA03G0045300, ORGLA03G0045400, ORGLA03G0045500, ORGLA03G0045600, ORGLA03G0045800, ORGLA03G0045900, ORGLA03G0046000, ORGLA03G0046200, ORGLA03G0046300, ORGLA03G0046500, ORGLA03G0046600, ORGLA03G0046700, ORGLA03G0046800, ORGLA03G0046900, ORGLA03G0047000, ORGLA03G0047100, ORGLA03G0047200, ORGLA03G0047300, ORGLA03G0047400, ORGLA03G0047500, ORGLA03G0047800, ORGLA03G0048100, ORGLA03G0048300,
ORGLA03G0048400, ORGLA03G0048500, ORGLA03G0048900, ORGLA03G0049100, ORGLA03G0049200, ORGLA03G0049300, ORGLA03G0049400, ORGLA03G0049500, ORGLA03G0049600, ORGLA03G0049700, ORGLA03G0049800, ORGLA03G0050500, ORGLA03G0050600, ORGLA03G0050800, ORGLA03G0051300, ORGLA03G0051400, ORGLA03G0051500, ORGLA03G0051600, ORGLA03G0051700, ORGLA03G0051800, ORGLA03G0052000, ORGLA03G0052100, ORGLA03G0052200, ORGLA03G0052300, ORGLA03G0052700,
ORGLA03G0052900, ORGLA03G0053000, ORGLA03G0053100, ORGLA03G0053300, ORGLA03G0053400, ORGLA03G0053500, ORGLA03G0053600, ORGLA03G0053800, ORGLA03G0053900, ORGLA03G0054100, ORGLA03G0054500, ORGLA03G0054800, ORGLA03G0055000, ORGLA03G0055100, ORGLA03G0055200, ORGLA03G0055300, ORGLA03G0055400, ORGLA03G0055500, ORGLA03G0055600, ORGLA03G0055800, ORGLA03G0055900, ORGLA03G0056000, ORGLA03G0056300, ORGLA03G0056400, ORGLA03G0056600,
ORGLA03G0057100, ORGLA03G0057300, ORGLA03G0057400, ORGLA03G0057800, ORGLA03G0058000, ORGLA03G0058300, ORGLA03G0058700, ORGLA03G0058900, ORGLA03G0059800, ORGLA03G0059900, ORGLA03G0060000, ORGLA03G0060100, ORGLA03G0060200, ORGLA03G0060300, ORGLA03G0060400, ORGLA03G0060500, ORGLA03G0060600, ORGLA03G0060700, ORGLA03G0060900, ORGLA03G0061000, ORGLA03G0061100, ORGLA03G0061300, ORGLA03G0061400, ORGLA03G0061500, ORGLA03G0061600,
ORGLA03G0061700, ORGLA03G0061900, ORGLA03G0062000, ORGLA03G0062100, ORGLA03G0062400, ORGLA03G0062700, ORGLA03G0062800, ORGLA03G0062900, ORGLA03G0063300, ORGLA03G0063500, ORGLA03G0063600, ORGLA03G0063800, ORGLA03G0064100, ORGLA03G0064200, ORGLA03G0064300, ORGLA03G0064400, ORGLA03G0064500, ORGLA03G0064900, ORGLA03G0065100, ORGLA03G0065200, ORGLA03G0065300, ORGLA03G0065400, ORGLA03G0065700, ORGLA03G0065800, ORGLA03G0065900,
ORGLA03G0066000, ORGLA03G0066200, ORGLA03G0066300, ORGLA03G0066500, ORGLA03G0066600, ORGLA03G0066700, ORGLA03G0066800, ORGLA03G0067100, ORGLA03G0067300, ORGLA03G0067900, ORGLA03G0068000, ORGLA03G0068200, ORGLA03G0068800, ORGLA03G0068900, ORGLA03G0069000, ORGLA03G0069100, ORGLA03G0069200, ORGLA03G0069300, ORGLA03G0069500, ORGLA03G0069600, ORGLA03G0069700, ORGLA03G0069800, ORGLA03G0070100, ORGLA03G0070300, ORGLA03G0070400,
ORGLA03G0070800, ORGLA03G0070900, ORGLA03G0071000, ORGLA03G0071100, ORGLA03G0071200, ORGLA03G0071400, ORGLA03G0071500, ORGLA03G0071700, ORGLA03G0071900, ORGLA03G0072000, ORGLA03G0072100, ORGLA03G0072300, ORGLA03G0072400, ORGLA03G0072500, ORGLA03G0072700, ORGLA03G0072800, ORGLA03G0072900, ORGLA03G0073100, ORGLA03G0073200, ORGLA03G0073500, ORGLA03G0073600, ORGLA03G0073700, ORGLA03G0074000, ORGLA03G0074200, ORGLA03G0074400,
ORGLA03G0074600, ORGLA03G0074700, ORGLA03G0074900, ORGLA03G0075000, ORGLA03G0075100, ORGLA03G0075200, ORGLA03G0075300, ORGLA03G0075500, ORGLA03G0075600, ORGLA03G0075800, ORGLA03G0075900, ORGLA03G0076000, ORGLA03G0076100, ORGLA03G0076200, ORGLA03G0076600, ORGLA03G0076800, ORGLA03G0076900, ORGLA03G0077000, ORGLA03G0077400, ORGLA03G0077600, ORGLA03G0077700, ORGLA03G0077900, ORGLA03G0078300, ORGLA03G0078400, ORGLA03G0078500,
ORGLA03G0078600, ORGLA03G0078700, ORGLA03G0079000, ORGLA03G0079100, ORGLA03G0079500, ORGLA03G0079700, ORGLA03G0079900, ORGLA03G0080100, ORGLA03G0080200, ORGLA03G0080300, ORGLA03G0080400, ORGLA03G0080600, ORGLA03G0080800, ORGLA03G0081000, ORGLA03G0081100, ORGLA03G0081200, ORGLA03G0081300, ORGLA03G0081400, ORGLA03G0081500, ORGLA03G0081600, ORGLA03G0081900, ORGLA03G0082400, ORGLA03G0082500, ORGLA03G0082800, ORGLA03G0083400,
ORGLA03G0083600, ORGLA03G0083900, ORGLA03G0084000, ORGLA03G0084200, ORGLA03G0084700, ORGLA03G0084800, ORGLA03G0085100, ORGLA03G0085200, ORGLA03G0086000, ORGLA03G0086400, ORGLA03G0086600, ORGLA03G0086700, ORGLA03G0086800, ORGLA03G0086900, ORGLA03G0087000, ORGLA03G0087100, ORGLA03G0087200, ORGLA03G0087400, ORGLA03G0087700, ORGLA03G0087800, ORGLA03G0087900, ORGLA03G0088400, ORGLA03G0088500, ORGLA03G0088700, ORGLA03G0088800,
ORGLA03G0088900, ORGLA03G0089100, ORGLA03G0089500, ORGLA03G0090100, ORGLA03G0090200, ORGLA03G0090300, ORGLA03G0090400, ORGLA03G0091100, ORGLA03G0091200, ORGLA03G0091300, ORGLA03G0091400, ORGLA03G0091700, ORGLA03G0091900, ORGLA03G0092400, ORGLA03G0092500, ORGLA03G0092600, ORGLA03G0092800, ORGLA03G0093500, ORGLA03G0093600, ORGLA03G0093800, ORGLA03G0093900, ORGLA03G0094000, ORGLA03G0094100, ORGLA03G0094200, ORGLA03G0094800,
ORGLA03G0094900, ORGLA03G0095100, ORGLA03G0095200, ORGLA03G0095300, ORGLA03G0095500, ORGLA03G0095600, ORGLA03G0095900, ORGLA03G0096000, ORGLA03G0096200, ORGLA03G0096300, ORGLA03G0096400, ORGLA03G0096500, ORGLA03G0096600, ORGLA03G0096700, ORGLA03G0096800, ORGLA03G0097000, ORGLA03G0097200, ORGLA03G0097400, ORGLA03G0097600, ORGLA03G0097800, ORGLA03G0097900, ORGLA03G0098100, ORGLA03G0098200, ORGLA03G0098300, ORGLA03G0098500,
ORGLA03G0098700, ORGLA03G0098800, ORGLA03G0099100, ORGLA03G0099800, ORGLA03G0100300, ORGLA03G0100400, ORGLA03G0100500, ORGLA03G0101900, ORGLA03G0102000, ORGLA03G0102300, ORGLA03G0102400, ORGLA03G0102600, ORGLA03G0102700, ORGLA03G0102800, ORGLA03G0102900, ORGLA03G0103800, ORGLA03G0103900, ORGLA03G0104000, ORGLA03G0104300, ORGLA03G0104400, ORGLA03G0104500, ORGLA03G0104700, ORGLA03G0104800, ORGLA03G0104900, ORGLA03G0105100,
ORGLA03G0105300, ORGLA03G0105400, ORGLA03G0105500, ORGLA03G0105600, ORGLA03G0106100, ORGLA03G0106400, ORGLA03G0106700, ORGLA03G0106900, ORGLA03G0107200, ORGLA03G0107300, ORGLA03G0107700, ORGLA03G0108000, ORGLA03G0108100, ORGLA03G0108200, ORGLA03G0108400, ORGLA03G0108700, ORGLA03G0109000, ORGLA03G0109100, ORGLA03G0109300, ORGLA03G0109400, ORGLA03G0109700, ORGLA03G0109800, ORGLA03G0109900, ORGLA03G0110000, ORGLA03G0110100,
ORGLA03G0110200, ORGLA03G0110400, ORGLA03G0110500, ORGLA03G0110700, ORGLA03G0110800, ORGLA03G0111200, ORGLA03G0111500, ORGLA03G0111600, ORGLA03G0111700, ORGLA03G0111800, ORGLA03G0111900, ORGLA03G0112000, ORGLA03G0112100, ORGLA03G0112200, ORGLA03G0112400, ORGLA03G0112500, ORGLA03G0112600, ORGLA03G0112800, ORGLA03G0113000, ORGLA03G0113200, ORGLA03G0113400, ORGLA03G0113500, ORGLA03G0113900, ORGLA03G0114500, ORGLA03G0114700,
ORGLA03G0114900, ORGLA03G0115500, ORGLA03G0115600, ORGLA03G0115800, ORGLA03G0115900, ORGLA03G0116100, ORGLA03G0116200, ORGLA03G0116400, ORGLA03G0116600, ORGLA03G0116800, ORGLA03G0116900, ORGLA03G0117300, ORGLA03G0117500, ORGLA03G0117600, ORGLA03G0117700, ORGLA03G0117800, ORGLA03G0118100, ORGLA03G0118700, ORGLA03G0118800, ORGLA03G0119000, ORGLA03G0119100, ORGLA03G0119200, ORGLA03G0119500, ORGLA03G0119800, ORGLA03G0120100,
ORGLA03G0120200, ORGLA03G0120300, ORGLA03G0120900, ORGLA03G0121100, ORGLA03G0121200, ORGLA03G0121300, ORGLA03G0121400, ORGLA03G0121500, ORGLA03G0121600, ORGLA03G0121700, ORGLA03G0121900, ORGLA03G0122100, ORGLA03G0122400, ORGLA03G0122600, ORGLA03G0122700, ORGLA03G0122800, ORGLA03G0122900, ORGLA03G0123000, ORGLA03G0123100, ORGLA03G0123200, ORGLA03G0123400, ORGLA03G0123500, ORGLA03G0124200, ORGLA03G0124600, ORGLA03G0124700,
ORGLA03G0125200, ORGLA03G0125300, ORGLA03G0125700, ORGLA03G0125800, ORGLA03G0126100, ORGLA03G0126200, ORGLA03G0126500, ORGLA03G0126600, ORGLA03G0126700, ORGLA03G0127000, ORGLA03G0127200, ORGLA03G0127600, ORGLA03G0127700, ORGLA03G0127900, ORGLA03G0128100, ORGLA03G0128200, ORGLA03G0128500, ORGLA03G0128600, ORGLA03G0128800, ORGLA03G0129000, ORGLA03G0129200, ORGLA03G0129300, ORGLA03G0129400, ORGLA03G0129500, ORGLA03G0129900,
ORGLA03G0130000, ORGLA03G0130300, ORGLA03G0130400, ORGLA03G0130600, ORGLA03G0130700, ORGLA03G0130800, ORGLA03G0130900, ORGLA03G0131100, ORGLA03G0131200, ORGLA03G0131300, ORGLA03G0131500, ORGLA03G0131900, ORGLA03G0132200, ORGLA03G0132400, ORGLA03G0132500, ORGLA03G0132600, ORGLA03G0132700, ORGLA03G0132800, ORGLA03G0132900, ORGLA03G0133000, ORGLA03G0133100, ORGLA03G0133200, ORGLA03G0133300, ORGLA03G0133400, ORGLA03G0133500,
ORGLA03G0133600, ORGLA03G0133800, ORGLA03G0133900, ORGLA03G0134000, ORGLA03G0134200, ORGLA03G0134300, ORGLA03G0134500, ORGLA03G0134600, ORGLA03G0135000, ORGLA03G0135300, ORGLA03G0135400, ORGLA03G0135700, ORGLA03G0135800, ORGLA03G0136300, ORGLA03G0136400, ORGLA03G0136500, ORGLA03G0136600, ORGLA03G0136800, ORGLA03G0136900, ORGLA03G0137100, ORGLA03G0137200, ORGLA03G0137300, ORGLA03G0137400, ORGLA03G0137700, ORGLA03G0137800,
ORGLA03G0138100, ORGLA03G0138200, ORGLA03G0138300, ORGLA03G0138400, ORGLA03G0138600, ORGLA03G0138700, ORGLA03G0138900, ORGLA03G0139000, ORGLA03G0139700, ORGLA03G0140000, ORGLA03G0140100, ORGLA03G0140400, ORGLA03G0140900, ORGLA03G0141100, ORGLA03G0141300, ORGLA03G0141400, ORGLA03G0141800, ORGLA03G0142000, ORGLA03G0142100, ORGLA03G0142200, ORGLA03G0142300, ORGLA03G0142400, ORGLA03G0142800, ORGLA03G0142900, ORGLA03G0143000,
ORGLA03G0143300, ORGLA03G0143400, ORGLA03G0143600, ORGLA03G0144000, ORGLA03G0144200, ORGLA03G0144700, ORGLA03G0144800, ORGLA03G0145000, ORGLA03G0145100, ORGLA03G0145400, ORGLA03G0145700, ORGLA03G0146200, ORGLA03G0146500, ORGLA03G0146600, ORGLA03G0146700, ORGLA03G0147000, ORGLA03G0147200, ORGLA03G0147500, ORGLA03G0147800, ORGLA03G0148100, ORGLA03G0148500, ORGLA03G0148600, ORGLA03G0148700, ORGLA03G0148900, ORGLA03G0150000,
ORGLA03G0150100, ORGLA03G0150300, ORGLA03G0150400, ORGLA03G0151000, ORGLA03G0151500, ORGLA03G0151600, ORGLA03G0152100, ORGLA03G0152300, ORGLA03G0152400, ORGLA03G0152500, ORGLA03G0152600, ORGLA03G0152800, ORGLA03G0153200, ORGLA03G0153300, ORGLA03G0153700, ORGLA03G0154100, ORGLA03G0154400, ORGLA03G0154800, ORGLA03G0155200, ORGLA03G0155600, ORGLA03G0155700, ORGLA03G0155900, ORGLA03G0156200, ORGLA03G0156500, ORGLA03G0156900,
ORGLA03G0157000, ORGLA03G0157100, ORGLA03G0157200, ORGLA03G0157400, ORGLA03G0157500, ORGLA03G0157800, ORGLA03G0157900, ORGLA03G0158000, ORGLA03G0158200, ORGLA03G0158300, ORGLA03G0158600, ORGLA03G0159000, ORGLA03G0159100, ORGLA03G0159200, ORGLA03G0159300, ORGLA03G0159600, ORGLA03G0159700, ORGLA03G0159800, ORGLA03G0159900, ORGLA03G0160100, ORGLA03G0160400, ORGLA03G0160600, ORGLA03G0160700, ORGLA03G0161000, ORGLA03G0161100,
ORGLA03G0161200, ORGLA03G0161300, ORGLA03G0161500, ORGLA03G0161700, ORGLA03G0161800, ORGLA03G0162100, ORGLA03G0162200, ORGLA03G0162300, ORGLA03G0162500, ORGLA03G0162600, ORGLA03G0162700, ORGLA03G0162800, ORGLA03G0162900, ORGLA03G0163000, ORGLA03G0163100, ORGLA03G0163200, ORGLA03G0163300, ORGLA03G0163400, ORGLA03G0163700, ORGLA03G0163800, ORGLA03G0163900, ORGLA03G0164000, ORGLA03G0164200, ORGLA03G0165000, ORGLA03G0165200,
ORGLA03G0165300, ORGLA03G0165400, ORGLA03G0165500, ORGLA03G0165600, ORGLA03G0165700, ORGLA03G0165800, ORGLA03G0166100, ORGLA03G0166400, ORGLA03G0166500, ORGLA03G0166600, ORGLA03G0166900, ORGLA03G0167000, ORGLA03G0167200, ORGLA03G0167400, ORGLA03G0167500, ORGLA03G0167600, ORGLA03G0167900, ORGLA03G0168000, ORGLA03G0168100, ORGLA03G0168300, ORGLA03G0168400, ORGLA03G0168600, ORGLA03G0169000, ORGLA03G0169100, ORGLA03G0169200,
ORGLA03G0169400, ORGLA03G0169500, ORGLA03G0169600, ORGLA03G0169900, ORGLA03G0170000, ORGLA03G0170100, ORGLA03G0170200, ORGLA03G0170300, ORGLA03G0170400, ORGLA03G0170500, ORGLA03G0170600, ORGLA03G0170700, ORGLA03G0170800, ORGLA03G0171000, ORGLA03G0171300, ORGLA03G0171400, ORGLA03G0171500, ORGLA03G0171600, ORGLA03G0171700, ORGLA03G0172400, ORGLA03G0172500, ORGLA03G0172600, ORGLA03G0172700, ORGLA03G0172800, ORGLA03G0172900,
ORGLA03G0173000, ORGLA03G0173100, ORGLA03G0174000, ORGLA03G0174400, ORGLA03G0174500, ORGLA03G0174600, ORGLA03G0174700, ORGLA03G0174800, ORGLA03G0174900, ORGLA03G0175000, ORGLA03G0175400, ORGLA03G0175600, ORGLA03G0175800, ORGLA03G0175900, ORGLA03G0176000, ORGLA03G0176300, ORGLA03G0176700, ORGLA03G0176900, ORGLA03G0177000, ORGLA03G0177200, ORGLA03G0177300, ORGLA03G0177400, ORGLA03G0177500, ORGLA03G0177800, ORGLA03G0177900,
ORGLA03G0178300, ORGLA03G0178500, ORGLA03G0178700, ORGLA03G0178800, ORGLA03G0179000, ORGLA03G0179400, ORGLA03G0180000, ORGLA03G0180100, ORGLA03G0180200, ORGLA03G0180400, ORGLA03G0180600, ORGLA03G0180800, ORGLA03G0181100, ORGLA03G0181200, ORGLA03G0181300, ORGLA03G0181400, ORGLA03G0181500, ORGLA03G0181600, ORGLA03G0181700, ORGLA03G0182200, ORGLA03G0182300, ORGLA03G0182600, ORGLA03G0183000, ORGLA03G0183100, ORGLA03G0183200,
ORGLA03G0183300, ORGLA03G0183400, ORGLA03G0183500, ORGLA03G0183600, ORGLA03G0183800, ORGLA03G0183900, ORGLA03G0184900, ORGLA03G0185000, ORGLA03G0185200, ORGLA03G0185400, ORGLA03G0186100, ORGLA03G0186200, ORGLA03G0186600, ORGLA03G0186800, ORGLA03G0186900, ORGLA03G0187000, ORGLA03G0187200, ORGLA03G0187300, ORGLA03G0187400, ORGLA03G0187600, ORGLA03G0188200, ORGLA03G0188600, ORGLA03G0189300, ORGLA03G0189800, ORGLA03G0189900,
ORGLA03G0190000, ORGLA03G0190500, ORGLA03G0190600, ORGLA03G0190700, ORGLA03G0190800, ORGLA03G0191000, ORGLA03G0191300, ORGLA03G0191500, ORGLA03G0191600, ORGLA03G0191700, ORGLA03G0192200, ORGLA03G0192400, ORGLA03G0192500, ORGLA03G0192700, ORGLA03G0193200, ORGLA03G0193400, ORGLA03G0193600, ORGLA03G0193700, ORGLA03G0193800, ORGLA03G0194100, ORGLA03G0194200, ORGLA03G0194500, ORGLA03G0194600, ORGLA03G0194700, ORGLA03G0194800,
ORGLA03G0194900, ORGLA03G0195000, ORGLA03G0195500, ORGLA03G0196100, ORGLA03G0196200, ORGLA03G0196600, ORGLA03G0196800, ORGLA03G0196900, ORGLA03G0197100, ORGLA03G0197200, ORGLA03G0197300, ORGLA03G0197700, ORGLA03G0197800, ORGLA03G0198100, ORGLA03G0198300, ORGLA03G0198800, ORGLA03G0198900, ORGLA03G0199200, ORGLA03G0199500, ORGLA03G0199600, ORGLA03G0199700, ORGLA03G0199800, ORGLA03G0199900, ORGLA03G0200400, ORGLA03G0200800,
ORGLA03G0200900, ORGLA03G0201000, ORGLA03G0201100, ORGLA03G0201200, ORGLA03G0201300, ORGLA03G0201600, ORGLA03G0201700, ORGLA03G0201900, ORGLA03G0202000, ORGLA03G0202100, ORGLA03G0202200, ORGLA03G0202300, ORGLA03G0202400, ORGLA03G0202500, ORGLA03G0202600, ORGLA03G0203400, ORGLA03G0203500, ORGLA03G0203800, ORGLA03G0203900, ORGLA03G0204000, ORGLA03G0204100, ORGLA03G0204300, ORGLA03G0204800, ORGLA03G0205000, ORGLA03G0205200,
ORGLA03G0205300, ORGLA03G0205400, ORGLA03G0205700, ORGLA03G0206000, ORGLA03G0206800, ORGLA03G0206900, ORGLA03G0207200, ORGLA03G0207300, ORGLA03G0207600, ORGLA03G0207700, ORGLA03G0207800, ORGLA03G0208500, ORGLA03G0208600, ORGLA03G0208800, ORGLA03G0209000, ORGLA03G0209500, ORGLA03G0209600, ORGLA03G0209700, ORGLA03G0209800, ORGLA03G0209900, ORGLA03G0210500, ORGLA03G0210600, ORGLA03G0210700, ORGLA03G0210800, ORGLA03G0210900,
ORGLA03G0211000, ORGLA03G0211100, ORGLA03G0211500, ORGLA03G0211700, ORGLA03G0211800, ORGLA03G0211900, ORGLA03G0212000, ORGLA03G0212300, ORGLA03G0212500, ORGLA03G0212600, ORGLA03G0212700, ORGLA03G0212800, ORGLA03G0212900, ORGLA03G0213100, ORGLA03G0213200, ORGLA03G0213500, ORGLA03G0213600, ORGLA03G0213700, ORGLA03G0214100, ORGLA03G0214500, ORGLA03G0214600, ORGLA03G0215000, ORGLA03G0215100, ORGLA03G0215200, ORGLA03G0215600,
ORGLA03G0215900, ORGLA03G0216200, ORGLA03G0216800, ORGLA03G0217000, ORGLA03G0217300, ORGLA03G0217400, ORGLA03G0217700, ORGLA03G0217800, ORGLA03G0217900, ORGLA03G0218000, ORGLA03G0218100, ORGLA03G0218200, ORGLA03G0218500, ORGLA03G0218600, ORGLA03G0219000, ORGLA03G0219200, ORGLA03G0219400, ORGLA03G0220000, ORGLA03G0220100, ORGLA03G0220400, ORGLA03G0220500, ORGLA03G0220600, ORGLA03G0220700, ORGLA03G0220800, ORGLA03G0220900,
ORGLA03G0221100, ORGLA03G0221400, ORGLA03G0221600, ORGLA03G0221900, ORGLA03G0222700, ORGLA03G0223200, ORGLA03G0223400, ORGLA03G0223500, ORGLA03G0223600, ORGLA03G0224100, ORGLA03G0224300, ORGLA03G0224400, ORGLA03G0224600, ORGLA03G0224700, ORGLA03G0224800, ORGLA03G0225100, ORGLA03G0225300, ORGLA03G0225500, ORGLA03G0225600, ORGLA03G0225700, ORGLA03G0226000, ORGLA03G0226300, ORGLA03G0226600, ORGLA03G0227000, ORGLA03G0227100,
ORGLA03G0227400, ORGLA03G0227600, ORGLA03G0227800, ORGLA03G0227900, ORGLA03G0228000, ORGLA03G0228200, ORGLA03G0228300, ORGLA03G0228400, ORGLA03G0228700, ORGLA03G0228800, ORGLA03G0228900, ORGLA03G0229100, ORGLA03G0229200, ORGLA03G0229300, ORGLA03G0229400, ORGLA03G0229500, ORGLA03G0230100, ORGLA03G0230200, ORGLA03G0230300, ORGLA03G0230600, ORGLA03G0231000, ORGLA03G0231200, ORGLA03G0231500, ORGLA03G0231800, ORGLA03G0232100,
ORGLA03G0232200, ORGLA03G0232300, ORGLA03G0232700, ORGLA03G0233500, ORGLA03G0233700, ORGLA03G0234000, ORGLA03G0234200, ORGLA03G0234300, ORGLA03G0234600, ORGLA03G0235100, ORGLA03G0235300, ORGLA03G0235500, ORGLA03G0235700, ORGLA03G0236000, ORGLA03G0236100, ORGLA03G0236300, ORGLA03G0236700, ORGLA03G0236900, ORGLA03G0237000, ORGLA03G0237400, ORGLA03G0237700, ORGLA03G0238000, ORGLA03G0238200, ORGLA03G0238400, ORGLA03G0238500,
ORGLA03G0239400, ORGLA03G0239700, ORGLA03G0239800, ORGLA03G0239900, ORGLA03G0240000, ORGLA03G0240100, ORGLA03G0240200, ORGLA03G0240500, ORGLA03G0240600, ORGLA03G0240800, ORGLA03G0240900, ORGLA03G0241000, ORGLA03G0241600, ORGLA03G0241700, ORGLA03G0241800, ORGLA03G0242100, ORGLA03G0242300, ORGLA03G0242700, ORGLA03G0243000, ORGLA03G0243800, ORGLA03G0244200, ORGLA03G0244400, ORGLA03G0244600, ORGLA03G0245200, ORGLA03G0245400,
ORGLA03G0245600, ORGLA03G0245700, ORGLA03G0246000, ORGLA03G0246100, ORGLA03G0246500, ORGLA03G0246700, ORGLA03G0247100, ORGLA03G0247200, ORGLA03G0247300, ORGLA03G0247500, ORGLA03G0247900, ORGLA03G0248000, ORGLA03G0248100, ORGLA03G0248600, ORGLA03G0249100, ORGLA03G0249200, ORGLA03G0249400, ORGLA03G0249700, ORGLA03G0250000, ORGLA03G0250100, ORGLA03G0250200, ORGLA03G0250400, ORGLA03G0250500, ORGLA03G0250700, ORGLA03G0251000,
ORGLA03G0251500, ORGLA03G0251800, ORGLA03G0252000, ORGLA03G0252500, ORGLA03G0252800, ORGLA03G0253100, ORGLA03G0253300, ORGLA03G0253600, ORGLA03G0253700, ORGLA03G0253800, ORGLA03G0254000, ORGLA03G0254300, ORGLA03G0254500, ORGLA03G0254600, ORGLA03G0254800, ORGLA03G0254900, ORGLA03G0255400, ORGLA03G0255600, ORGLA03G0255700, ORGLA03G0255900, ORGLA03G0256300, ORGLA03G0256600, ORGLA03G0256700, ORGLA03G0256900, ORGLA03G0257200,
ORGLA03G0257300, ORGLA03G0257400, ORGLA03G0258000, ORGLA03G0258200, ORGLA03G0258300, ORGLA03G0258400, ORGLA03G0258500, ORGLA03G0258600, ORGLA03G0258700, ORGLA03G0258900, ORGLA03G0259000, ORGLA03G0259100, ORGLA03G0259200, ORGLA03G0259500, ORGLA03G0259600, ORGLA03G0259700, ORGLA03G0260200, ORGLA03G0260300, ORGLA03G0260400, ORGLA03G0260800, ORGLA03G0261000, ORGLA03G0261100, ORGLA03G0261200, ORGLA03G0261300, ORGLA03G0261400,
ORGLA03G0261500, ORGLA03G0261600, ORGLA03G0261700, ORGLA03G0261800, ORGLA03G0262300, ORGLA03G0262400, ORGLA03G0262800, ORGLA03G0263100, ORGLA03G0263200, ORGLA03G0263400, ORGLA03G0263500, ORGLA03G0264000, ORGLA03G0264100, ORGLA03G0264200, ORGLA03G0264400, ORGLA03G0264500, ORGLA03G0264800, ORGLA03G0265000, ORGLA03G0265200, ORGLA03G0265300, ORGLA03G0265500, ORGLA03G0265700, ORGLA03G0265800, ORGLA03G0265900, ORGLA03G0266000,
ORGLA03G0266200, ORGLA03G0266600, ORGLA03G0266700, ORGLA03G0266800, ORGLA03G0266900, ORGLA03G0267400, ORGLA03G0267600, ORGLA03G0267700, ORGLA03G0267800, ORGLA03G0267900, ORGLA03G0268000, ORGLA03G0268100, ORGLA03G0268200, ORGLA03G0268300, ORGLA03G0268400, ORGLA03G0268600, ORGLA03G0268700, ORGLA03G0268900, ORGLA03G0269100, ORGLA03G0269200, ORGLA03G0269500, ORGLA03G0269700, ORGLA03G0269800, ORGLA03G0270000, ORGLA03G0270100

Regulon: ORGLA04G0165700 targets
